A KEGG organism pathway
Organism: Desulfoluna limicola (Prokaryotes > Bacteria > Thermodesulfobacteriota > Desulfoluna)
Derived from the reference map by orthology, which does not show that the pathway is active here.

## Genes
- recJ (DSLASN_04090): single-stranded-DNA-specific exonuclease RecJ [K07462; EC 3.1.-.-]
- DSLASN_34740: hypothetical protein [K03111]
- recO (DSLASN_14700): DNA repair protein RecO [K03584]
- recR (DSLASN_27560): recombination protein RecR [K06187]
- recA (DSLASN_05670): protein RecA [K03553]
- polA (DSLASN_25400): DNA polymerase [K02335; EC 2.7.7.7]
- DSLASN_29750: Holliday junction branch migration protein RuvA [K03550]
- ruvB (DSLASN_29760): Holliday junction ATP-dependent DNA helicase RuvB [K03551; EC 5.6.2.4]
- ruvC (DSLASN_29740): crossover junction endodeoxyribonuclease RuvC [K01159; EC 3.1.21.10]
- recB (DSLASN_14870): RecBCD enzyme subunit RecB [K03582; EC 3.1.11.5]
- recC (DSLASN_14880): RecBCD enzyme subunit RecC [K03583; EC 3.1.11.5]
- recD (DSLASN_14850): RecBCD enzyme subunit RecD [K03581; EC 3.1.11.5]
- recD2_1 (DSLASN_33130): ATP-dependent RecD-like DNA helicase [K03581; EC 3.1.11.5]
- recD2_2 (DSLASN_37100): ATP-dependent RecD-like DNA helicase [K03581; EC 3.1.11.5]
- dnaE (DSLASN_15010): DNA-directed DNA polymerase [K02337; EC 2.7.7.7]
- dnaN (DSLASN_37870): DNA polymerase III subunit beta [K02338; EC 2.7.7.7]
- DSLASN_27590: hypothetical protein [K02343; EC 2.7.7.7]
- DSLASN_21280: hypothetical protein [K02340; EC 2.7.7.7]
- holB (DSLASN_22270): DNA polymerase III subunit delta' [K02341; EC 2.7.7.7]
- priA (DSLASN_25310): primosomal protein N' [K04066; EC 5.6.2.4]

This pathway is Homologous recombination - Desulfoluna limicola.
KEGG pathway dek03440
Class: Genetic Information Processing > Replication and repair
